AGORA2 Brevibacterium massiliense 5401308: Nucleotide interconversion
Organism: Brevibacterium massiliense 5401308
61 reactions and 37 genes.

1. deoxycytidine kinase, EC 2.7.1.74
   ATP + Deoxycytidine ⇌ ADP + dCMP + H+  (cytosol)

2. Cytidylate Kinase (dCMP), EC 2.7.4.13, 2.7.4.14, 2.7.4.25
   ATP + dCMP ⇌ ADP + dCDP  (cytosol)
   Genes: g.25151.CDS.1937

3. adenylate kinase (dCTP)
   AMP + dCTP ⇌ ADP + dCDP  (cytosol)
   Genes: 1176165.3.655_17.peg

4. Nucleoside-Diphosphate Kinase (ATP:dCDP), EC 2.7.4.6
   ATP + dCDP ⇌ ADP + dCTP  (cytosol)
   Genes: g.25151.CDS.1618

5. dCTP deaminase, EC 3.5.4.13
   dCTP + H2O + H+ → dUTP + Ammonium  (cytosol)
   Genes: g.25151.CDS.460

6. adenylate kinase (dUTP)
   AMP + dUTP ⇌ ADP + dUDP  (cytosol)
   Genes: 1176165.3.655_17.peg

7. Nucleoside-Diphosphate Kinase (ATP:dUDP), EC 2.7.4.6
   ATP + dUDP ⇌ ADP + dUTP  (cytosol)
   Genes: g.25151.CDS.1618

8. ATP:dUMP Phosphotransferase, EC 3.2.1.18
   ATP + dUMP ⇌ ADP + dUDP  (cytosol)
   Genes: g.25151.CDS.845 or g.25151.CDS.1004

9. Adenylate Kinase, EC 2.7.4.3
   AMP + ATP ⇌ 2 ADP  (cytosol)
   Genes: 1176165.3.655_17.peg

10. Adentylate Kinase (GTP), EC 2.7.4.10, 2.7.4.4
   AMP + GTP ⇌ ADP + GDP  (cytosol)
   Genes: 1176165.3.655_17.peg

11. Adenylate Cyclase, EC 4.6.1.1
   ATP → 3,5-cyclic AMP(1-) + Diphosphate  (cytosol)
   Genes: (g.25151.CDS.653 or g.25151.CDS.1563) or (g.25151.CDS.1563 or g.25151.CDS.653)

12. ADPribose Diphosphatase, EC 3.6.1.13
   ADPribose + H2O → AMP + 2 H+ + alpha-D-Ribose 5-phosphate  (cytosol)
   Genes: g.25151.CDS.1508 or g.25151.CDS.484

13. Adenylosuccinate Synthase, EC 6.3.4.4
   L-aspartate + GTP + IMP → N6-(1,2-Dicarboxyethyl)-AMP + GDP + 2 H+ + phosphate  (cytosol)
   Genes: 1176165.3.1890.peg

14. 3, 5-Bisphosphate Nucleotidase, EC 3.1.3.7, 3.1.3.97
   H2O + adenosine 3,5-bismonophosphate(4-) → AMP + phosphate  (cytosol)

15. ATPcytidine 5-Phosphotransferase, EC 2.7.1.213, 2.7.1.48
   ATP + Cytidine → ADP + CMP + H+  (cytosol)
   Genes: g.25151.CDS.567

16. cytidine kinase (GTP), EC 2.7.1.213, 2.7.1.48
   Cytidine + GTP → CMP + GDP + H+  (cytosol)
   Genes: g.25151.CDS.567

17. Cytidylate Kinase (CMP), EC 2.7.4.14, 2.7.4.25
   ATP + CMP ⇌ ADP + CDP  (cytosol)
   Genes: g.25151.CDS.1937

18. adenylate kinase (CTP)
   AMP + CTP ⇌ ADP + CDP  (cytosol)
   Genes: 1176165.3.655_17.peg

19. Nucleoside-Diphosphate Kinase (ATP:CDP), EC 2.7.4.6
   ATP + CDP ⇌ ADP + CTP  (cytosol)
   Genes: g.25151.CDS.1618

20. dCTP deaminase, EC 3.5.4.13
   CTP + H2O + H+ → Ammonium + UTP  (cytosol)
   Genes: g.25151.CDS.460

21. CTP Synthase (NH3), EC 6.3.4.2
   ATP + Ammonium + UTP → ADP + CTP + 2 H+ + phosphate  (cytosol)
   Genes: g.25151.CDS.332

22. UTPcytidine 5-phosphotransferase, EC 2.7.1.48
   Cytidine + UTP → CMP + H+ + UDP  (cytosol)
   Genes: g.25151.CDS.567

23. Nucleoside-Diphosphate Kinase (ATP:UDP), EC 2.7.4.6
   ATP + UDP ⇌ ADP + UTP  (cytosol)
   Genes: 1176165.3.1393_16.peg

24. Uridine triphosphate:AMP phosphotransferase, EC 2.7.4.10
   AMP + UTP ⇌ ADP + UDP  (cytosol)
   Genes: 1176165.3.655_17.peg

25. Ribonucleoside-Diphosphate Reductase (CDP), EC 1.17.4.1
   CDP + Reduced thioredoxin → dCDP + H2O + Oxidized thioredoxin  (cytosol)
   Genes: (g.25151.CDS.1583 or g.25151.CDS.293) and (g.25151.CDS.1193 or g.25151.CDS.625) and (g.25151.CDS.996 or g.25151.CDS.1656)

26. Deoxyguanylate Kinase (dGMP:ATP), EC 2.7.4.12, 2.7.4.13, 2.7.4.8
   ATP + dGMP ⇌ ADP + dGDP  (cytosol)
   Genes: g.25151.CDS.1004 or g.25151.CDS.1004

27. adenylate kinase (dGTP)
   AMP + dGTP ⇌ ADP + dGDP  (cytosol)
   Genes: 1176165.3.655_17.peg

28. Nucleoside-Diphosphate Kinase (ATP:dGDP), EC 2.7.4.6
   ATP + dGDP ⇌ ADP + dGTP  (cytosol)
   Genes: g.25151.CDS.1618

29. Nucleoside triphosphate tripolyhydrolase, EC 3.1.5.1
   dGTP + H2O → Deoxyguanosine + triphosphate(5-)  (cytosol)
   Genes: g.25151.CDS.1402

30. adenylate kinase (Inorganic triphosphate), EC 2.7.4.3
   AMP + triphosphate(5-) ⇌ ADP + Diphosphate  (cytosol)
   Genes: g.25151.CDS.404

31. Deoxyuridine Kinase (ATP:Deoxyuridine), EC 2.7.1.145, 2.7.1.21
   ATP + Deoxyuridine → ADP + dUMP + H+  (cytosol)
   Genes: g.25151.CDS.1044

32. Deoxyuridine Phosphorylase, EC 2.4.2.1, 2.4.2.2, 2.4.2.3, 2.4.2.4
   Deoxyuridine + phosphate ⇌ 2-Deoxy-D-ribose 1-phosphate + uracil  (cytosol)
   Genes: g.25151.CDS.1757

33. IMP Dehydrogenase, EC 1.1.1.205
   H2O + IMP + NAD+ → H+ + NADH + Xanthosine 5-phosphate  (cytosol)
   Genes: 1176165.3.2039_19.peg

34. GMP Synthase, EC 6.3.5.2
   ATP + L-glutamine + H2O + Xanthosine 5-phosphate → AMP + L-glutamate + GMP + 2 H+ + Diphosphate  (cytosol)
   Genes: 1176165.3.2042_17.peg or 1176165.3.2047_17.peg

35. Guanylate Kinase (GMP:ATP), EC 2.7.4.8
   ATP + GMP ⇌ ADP + GDP  (cytosol)
   Genes: g.25151.CDS.1004 or g.25151.CDS.1004

36. guanylate kinase (GMPdATP), EC 2.7.4.8
   dATP + GMP ⇌ dADP + GDP  (cytosol)
   Genes: g.25151.CDS.1004

37. adenylate kinase (dATP)
   AMP + dATP ⇌ ADP + dADP  (cytosol)
   Genes: 1176165.3.655_17.peg

38. Nucleoside-Diphosphate Kinase (ATP:dADP), EC 2.7.4.6
   ATP + dADP ⇌ ADP + dATP  (cytosol)
   Genes: g.25151.CDS.1618

39. ATP:AMP Phosphotransferase Ec:2.7.4.11
   ATP + dAMP(2-) ⇌ ADP + dADP  (cytosol)
   Genes: g.25151.CDS.404

40. 5-Nucleotidase (GMP), EC 3.1.3.5
   GMP + H2O → Guanosine + phosphate  (cytosol)
   Genes: g.25151.CDS.2092 or g.25151.CDS.438

41. Guanosine Aminohydrolase, EC 3.5.4.15
   Guanosine + H2O + H+ ⇌ Ammonium + xanthosine  (cytosol)
   Genes: g.25151.CDS.1869

42. Purine-Nucleoside Phosphorylase (Xanthosine), EC 2.4.2.-, 2.4.2.1
   phosphate + xanthosine ⇌ alpha-D-Ribose 1-phosphate + Xanthine  (cytosol)
   Genes: g.25151.CDS.1757

43. Purine-Nucleoside Phosphorylase (Adenosine), EC 2.4.2.1
   Adenosine + phosphate ⇌ Adenine + alpha-D-Ribose 1-phosphate  (cytosol)
   Genes: g.25151.CDS.1757

44. 5-Nucleotidase (XMP), EC 3.1.3.5
   H2O + Xanthosine 5-phosphate → phosphate + xanthosine  (cytosol)
   Genes: g.25151.CDS.2092 or g.25151.CDS.438

45. Nucleoside-Diphosphate Kinase (ATP:GDP), EC 2.7.4.6
   ATP + GDP ⇌ ADP + GTP  (cytosol)
   Genes: g.25151.CDS.1618

46. 5-Nucleotidase (dAMP), EC 3.1.3.5, 3.1.3.89
   dAMP(2-) + H2O → 2-deoxyadenosine + phosphate  (cytosol)
   Genes: g.25151.CDS.438 or g.25151.CDS.2092

47. Deoxyadenosine Deaminase, EC 3.5.4.4
   2-deoxyadenosine + H2O + H+ → Deoxyinosine + Ammonium  (cytosol)
   Genes: g.25151.CDS.585

48. 5-Nucleotidase (AMP), EC 3.1.3.5
   AMP + H2O → Adenosine + phosphate  (cytosol)
   Genes: g.25151.CDS.2092 or g.25151.CDS.438

49. Adenosine Kinase, EC 2.7.1.20, 2.7.1.74
   Adenosine + ATP → ADP + AMP + H+  (cytosol)
   Genes: g.25151.CDS.1615

50. 5-Nucleotidase (dGMP), EC 3.1.3.5, 3.1.3.89
   dGMP + H2O → Deoxyguanosine + phosphate  (cytosol)
   Genes: g.25151.CDS.438 or g.25151.CDS.2092

51. Ribonucleoside-Diphosphate Reductase (ADP), EC 1.17.4.1
   ADP + Reduced thioredoxin → dADP + H2O + Oxidized thioredoxin  (cytosol)
   Genes: (g.25151.CDS.1656 or g.25151.CDS.996) and (g.25151.CDS.1193 or g.25151.CDS.625) and (g.25151.CDS.1583 or g.25151.CDS.293)

52. Ribonucleoside-Diphosphate Reductase (GDP), EC 1.17.4.1
   GDP + Reduced thioredoxin → dGDP + H2O + Oxidized thioredoxin  (cytosol)
   Genes: (g.25151.CDS.996 or g.25151.CDS.1656) and (g.25151.CDS.1193 or g.25151.CDS.625) and (g.25151.CDS.1583 or g.25151.CDS.293)

53. Ribonucleoside-Diphosphate Reductase (UDP), EC 1.17.4.1
   Reduced thioredoxin + UDP → dUDP + H2O + Oxidized thioredoxin  (cytosol)
   Genes: (g.25151.CDS.1656 or g.25151.CDS.996) and (g.25151.CDS.1583 or g.25151.CDS.293) and (g.25151.CDS.625 or g.25151.CDS.1193)

54. Sulfate Adenylyltransferase, EC 2.7.7.4
   ATP + H+ + sulfate → 5-adenylyl sulfate(2-) + Diphosphate  (cytosol)
   Genes: 1176165.3.817_4.peg or 1176165.3.819_13.peg

55. Thymidine Kinase (ATP:Thymidine), EC 2.7.1.145, 2.7.1.21
   ATP + Thymidine → ADP + dTMP + H+  (cytosol)
   Genes: g.25151.CDS.1044

56. DTMP Kinase, EC 2.7.4.12, 2.7.4.13, 2.7.4.9
   ATP + dTMP → ADP + dTDP  (cytosol)
   Genes: g.25151.CDS.181 or g.25151.CDS.816

57. adenylate kinase (dTTP)
   AMP + dTTP ⇌ ADP + dTDP  (cytosol)
   Genes: 1176165.3.655_17.peg

58. Nucleoside-Diphosphate Kinase (ATP:dTDP), EC 2.7.4.6
   ATP + dTDP ⇌ ADP + dTTP  (cytosol)
   Genes: g.25151.CDS.1618

59. UMP Kinase, EC 2.7.4.14, 2.7.4.22, 2.7.4.4
   ATP + UMP ⇌ ADP + UDP  (cytosol)
   Genes: 1176165.3.peg.843

60. ITPcytidine 5-phosphotransferase, EC 2.7.4.14
   Cytidine + ITP(3-) → CMP + H+ + IDP(3-)  (cytosol)
   Genes: g.25151.CDS.1937

61. Nucleoside-Diphosphate Kinase (ATP:IDP), EC 2.7.4.6
   ATP + IDP(3-) ⇌ ADP + ITP(3-)  (cytosol)
   Genes: g.25151.CDS.1618